Pathway: Sulfur relay system - Jannaschia sp. CCS1
KEGG pathway jan04122
Organism: Jannaschia sp. CCS1 (Prokaryotes > Bacteria > Alphaproteobacteria > Jannaschia)
Projected from a reference pathway through KEGG orthologs, so not all of it need apply to this organism.
Class: Genetic Information Processing > Folding, sorting and degradation

[Interactions and regulation (reference wiring, genes placed by orthology)]
* Jann_2365 [iscS] activates Jann_0030 [TST].
* Jann_2365 [iscS] activates Jann_2399 [tusA].
* Jann_3917 [moaD] activates Jann_3916 [MOCS2B].

[Genes]
* Jann_2365: aminotransferase class V [K04487; EC 2.8.1.7]
* Jann_0030: 3-mercaptopyruvate sulfurtransferase [K01011; EC 2.8.1.1, 2.8.1.2]
* Jann_2399: SirA-like protein [K04085; EC 2.8.1.-]
* Jann_2507: tRNA (5-methylaminomethyl-2-thiouridylate)-methyltransferase [K00566; EC 2.8.1.13]
* Jann_3916: molybdopterin synthase subunit MoaE [K03635; EC 2.8.1.12]
* Jann_3287: GTP cyclohydrolase subunit MoaA [K03639; EC 4.1.99.22]
* Jann_3917: molybdopterin synthase subunit MoaD [K03636]
* Jann_1876: GTP cyclohydrolase subunit MoaC [K03637; EC 4.6.1.17]
* Jann_3900: molybdopterin binding domain [K03638; EC 2.7.7.75]
